Respiration in Gabonia massiliensis DSM 100571
Subsystem of AGORA2 Gabonia massiliensis DSM 100571, a genome-scale metabolic model of Gabonia massiliensis DSM 100571, version 2.01. It holds 11 reactions and 3 genes.
Reactions are grouped by the subsystem they have in other AGORA2 strains.

1. ATP synthase (four protons for one ATP), periplasmatic (ATPS4rpp), EC 3.6.3.14
   ADP [cytoplasm] + 4 H+ [periplasm] + phosphate [cytoplasm] <=> ATP [cytoplasm] + H2O [cytoplasm] + 3 H+ [cytoplasm]

2. cytochrome oxidase bd (ubiquinol-8: 2 protons), periplasmatic (CYTBDpp)
   2 H+ [cytoplasm] + 0.5 O2 [cytoplasm] + Ubiquinol-8 [cytoplasm] => H2O [cytoplasm] + 2 H+ [periplasm] + Ubiquinone-8 [cytoplasm]

3. D-glyceraldehyde-3-phosphate:ferredoxin oxidoreductase, irreversible (G3PFDXORi)
   Oxidized ferredoxin + Glyceraldehyde 3-phosphate + H2O => 3-Phospho-D-glycerate + Reduced ferredoxin + H+  (cytoplasm)

4. hydrogenase (ubiquinone-8: 2 protons), periplasmatic (HYD1pp)
   Hydrogen [cytoplasm] + 2 H+ [cytoplasm] + Ubiquinone-8 [cytoplasm] => 2 H+ [periplasm] + Ubiquinol-8 [cytoplasm]

5. NADH dehydrogenase (ubiquinone-8 ) (NADH5), EC 1.6.5.3
   H+ + NADH + Ubiquinone-8 => NAD+ + Ubiquinol-8  (cytoplasm)
   Genes: BN2628_RS02445 or BN2628_RS05320

6. NADH dehydrogenase (ubiquinone-8 & 3.5 protons), periplasmatic (NADH6pp)
   4.5 H+ [cytoplasm] + NADH [cytoplasm] + Ubiquinone-8 [cytoplasm] => 3.5 H+ [periplasm] + NAD+ [cytoplasm] + Ubiquinol-8 [cytoplasm]

7. NADH dehydrogenase (demethylmenaquinone-8 & 0 protons) (NADH9), EC 1.6.5.3
   2-Demethylmenaquinone 8 + H+ + NADH => 2-Demethylmenaquinol 8 + NAD+  (cytoplasm)
   Genes: BN2628_RS02445

8. polyphosphate kinase (PPK2)
   ATP + Diphosphate => ADP + triphosphate(5-)  (cytoplasm)
   Genes: BN2628_RS05385

9. polyphosphate kinase (PPKr)
   ATP + phosphate <=> ADP + Diphosphate  (cytoplasm)
   Genes: BN2628_RS05385

10. cytochrome oxidase bd (menaquinol-8: 2 protons), periplasmatic (CYTBD2pp)
   2 H+ [cytoplasm] + Menaquinol 8 [cytoplasm] + 0.5 O2 [cytoplasm] => H2O [cytoplasm] + 2 H+ [periplasm] + Menaquinone 8 [cytoplasm]

11. NADH dehydrogenase (menaquinone-8 & 0 protons) (NADH10), EC 1.6.5.3
   H+ + Menaquinone 8 + NADH => Menaquinol 8 + NAD+  (cytoplasm)
   Genes: BN2628_RS02445